Sterol biosynthesis in Momordica charantia

Class: Steroid biosynthesis. Proteins placed by automatic annotation (unreviewed entries).

Other members. Genes: LOC111020326 (A0A6J1DGP7), LOC111020366 (A0A6J1DIK1)
